Organism: Homo sapiens

Components:
ZNF92 (Zinc finger protein 92, UniProt Q03936)
GPATCH4 (G patch domain-containing protein 4, UniProt Q5T3I0)
ZNF624 (Zinc finger protein 624, UniProt Q9P2J8)

Evidence: machine learning method evidence used in automatic assertion (ECO:0008004)

Complex: Predicted complex GPATCH4-ZNF624-ZNF92
Complex Portal accession: CPX-17696